Organism: Anthoceros agrestis
Source: MapMan bin assignment (PLAZA 5.0)

Genes assigned to this bin (1):
- AagrBONN_evm.TU.Sc2ySwM_228.94

MapMan bin: RNA biosynthesis > organelle machinery > RNA polymerase activities > plastid-encoded RNA polymerase (PEP) complex > essential co-factor components > component PAP5/TAC12
Identifier: 15.6.1.2.2.5
Parent bin: RNA biosynthesis > organelle machinery > RNA polymerase activities > plastid-encoded RNA polymerase (PEP) complex > essential co-factor components
